7,8-dihydroneopterin triphosphate biosynthesis in Xenorhabdus szentirmaii DSM 16338

Class: Cofactor biosynthesis. Proteins placed by automatic annotation (unreviewed entries).

Sub-pathway: 7,8-dihydroneopterin triphosphate from GTP
Step 1 of 1: GTP cyclohydrolase I (EC 3.5.4.16). Genes: folE (XSR1_290002, W1IXA5)
  GTP + H2O = 7,8-dihydroneopterin 3'-triphosphate + formate + H(+) [RHEA:17473]
